# Protein homeostasis > ubiquitin-proteasome system > membrane-associated protein degradation > ER-associated protein degradation (ERAD) > HRD1 E3 ubiquitin ligase complex > adaptor protein component HRD3

Organism: Eragrostis curvula
Source: MapMan bin assignment (PLAZA 5.0)

Genes assigned to this bin (2):
- EJB05_07281
- EJB05_07282

Identifier: 19.2.4.2.1.3
Parent bin: Protein homeostasis > ubiquitin-proteasome system > membrane-associated protein degradation > ER-associated protein degradation (ERAD) > HRD1 E3 ubiquitin ligase complex
